Pentose phosphate pathway in Gordonia mangrovi

Class: Carbohydrate degradation. Proteins placed by automatic annotation (unreviewed entries).

Sub-pathway: D-glyceraldehyde 3-phosphate and beta-D-fructose 6-phosphate from D-ribose 5-phosphate and D-xylulose 5-phosphate (non-oxidative stage)
Step 2 of 3: transaldolase (EC 2.2.1.2). Genes: tal (GIY30_12760, A0A6L7GRL1)
  D-sedoheptulose 7-phosphate + D-glyceraldehyde 3-phosphate = D-erythrose 4-phosphate + beta-D-fructose 6-phosphate [RHEA:17053]

Sub-pathway: D-ribulose 5-phosphate from D-glucose 6-phosphate (oxidative stage)
Step 1 of 3: glucose-6-phosphate dehydrogenase (NADP(+)) (EC 1.1.1.49); glucose-6-phosphate dehydrogenase [NAD(P)(+)] (EC 1.1.1.363). Genes: zwf (GIY30_12765, A0A6L7GQJ8)
  D-glucose 6-phosphate + NADP(+) = 6-phospho-D-glucono-1,5-lactone + NADPH + H(+) [RHEA:15841]
Step 2 of 3: 6-phosphogluconolactonase (EC 3.1.1.31). Genes: pgl (GIY30_12775, A0A6L7GQQ1)
  6-phospho-D-glucono-1,5-lactone + H2O = 6-phospho-D-gluconate + H(+) [RHEA:12556]
Step 3 of 3: phosphogluconate dehydrogenase (NADP(+)-dependent, decarboxylating) (EC 1.1.1.44). Genes: gndA (GIY30_22280, A0A6L7GVQ6)
  6-phospho-D-gluconate + NADP(+) = D-ribulose 5-phosphate + CO2 + NADPH [RHEA:10116]
